A KEGG organism pathway
Organism: Syntrophus aciditrophicus (Prokaryotes > Bacteria > Thermodesulfobacteriota > Syntrophus)
Genes are placed on KEGG's reference pathway by orthology. The organism may not use every step.

## Reaction sequence 1
1) 5-(2-Hydroxyethyl)-4-methylthiazole => 4-Methyl-5-(2-phosphooxyethyl)thiazole. ATP + 5-(2-Hydroxyethyl)-4-methylthiazole <=> ADP + 4-Methyl-5-(2-phosphooxyethyl)thiazole (R04448, EC 2.7.1.50). Catalysed by hydroxyethylthiazole kinase: SYN_00303.
2) New starting compound: 4-Amino-5-hydroxymethyl-2-methylpyrimidine => 4-Amino-2-methyl-5-(phosphooxymethyl)pyrimidine. ATP + 4-Amino-5-hydroxymethyl-2-methylpyrimidine <=> ADP + 4-Amino-2-methyl-5-(phosphooxymethyl)pyrimidine (R03471, EC 2.7.1.49). Catalysed by hydroxymethylpyrimidine/phosphomethylpyrimidine kinase: SYN_01521.
3) 4-Amino-2-methyl-5-(phosphooxymethyl)pyrimidine => 4-Amino-5-hydroxymethyl-2-methylpyrimidine diphosphate. ATP + 4-Amino-2-methyl-5-(phosphooxymethyl)pyrimidine <=> ADP + 4-Amino-5-hydroxymethyl-2-methylpyrimidine diphosphate (R04509, EC 2.7.4.7). Catalysed by hydroxymethylpyrimidine/phosphomethylpyrimidine kinase: SYN_01521.
4) 4-Amino-5-hydroxymethyl-2-methylpyrimidine diphosphate + 4-Methyl-5-(2-phosphooxyethyl)thiazole => Thiamin monophosphate. 4-Amino-5-hydroxymethyl-2-methylpyrimidine diphosphate + 4-Methyl-5-(2-phosphooxyethyl)thiazole <=> Diphosphate + Thiamin monophosphate (R03223, EC 2.5.1.3). Catalysed by thiamine-phosphate pyrophosphorylase: SYN_00302, SYN_00442.

## Reaction sequence 2 (genes listed for only part of it)
1) Sulfur-carrier protein => Adenylyl-[sulfur-carrier protein]. Sulfur-carrier protein + ATP <=> Adenylyl-[sulfur-carrier protein] + Diphosphate (R07459, EC 2.7.7.73). Catalysed by sulfur carrier protein ThiS adenylyltransferase: SYN_00438.
2) Adenylyl-[sulfur-carrier protein] => Thiocarboxy-[sulfur-carrier protein]. Reaction R07461. No gene is listed for this step.
3) New starting compound: L-Tyrosine => Iminoglycine. L-Tyrosine + S-Adenosyl-L-methionine + Reduced acceptor <=> Iminoglycine + 4-Cresol + 5'-Deoxyadenosine + L-Methionine + Acceptor (R10246, EC 4.1.99.19). Catalysed by 2-iminoacetate synthase: SYN_00439, SYN_02133.
4) 1-Deoxy-D-xylulose 5-phosphate + Iminoglycine + Thiocarboxy-[sulfur-carrier protein] => 2-[(2R,5Z)-2-Carboxy-4-methylthiazol-5(2H)-ylidene]ethyl phosphate. 1-Deoxy-D-xylulose 5-phosphate + Iminoglycine + Thiocarboxy-[sulfur-carrier protein] <=> 2-[(2R,5Z)-2-Carboxy-4-methylthiazol-5(2H)-ylidene]ethyl phosphate + Sulfur-carrier protein + 2 H2O (R10247, EC 2.8.1.10). Catalysed by thiazole synthase: SYN_00440.
5) 2-[(2R,5Z)-2-Carboxy-4-methylthiazol-5(2H)-ylidene]ethyl phosphate => 2-(2-Carboxy-4-methylthiazol-5-yl)ethyl phosphate. Reaction R09977. No gene is listed for this step.
6) New starting compound: Aminoimidazole ribotide => 4-Amino-2-methyl-5-(phosphooxymethyl)pyrimidine. Aminoimidazole ribotide + S-Adenosyl-L-methionine <=> 4-Amino-2-methyl-5-(phosphooxymethyl)pyrimidine + 5'-Deoxyadenosine + L-Methionine + Formate + CO (R03472, EC 4.1.99.17). Catalysed by phosphomethylpyrimidine synthase: SYN_01520.
7) 4-Amino-2-methyl-5-(phosphooxymethyl)pyrimidine => 4-Amino-5-hydroxymethyl-2-methylpyrimidine diphosphate. Reaction R04509 (SYN_01521), as in step 3 of reaction sequence 1.
8) 4-Amino-5-hydroxymethyl-2-methylpyrimidine diphosphate + 2-(2-Carboxy-4-methylthiazol-5-yl)ethyl phosphate => Thiamin monophosphate. 4-Amino-5-hydroxymethyl-2-methylpyrimidine diphosphate + 2-(2-Carboxy-4-methylthiazol-5-yl)ethyl phosphate <=> Thiamin monophosphate + Diphosphate + CO2 (R10712, EC 2.5.1.3). Catalysed by thiamine-phosphate pyrophosphorylase: SYN_00302, SYN_00442.
9) Thiamin monophosphate => Thiamin diphosphate. Reaction R00617. No gene is listed for this step.

## Further reactions
* Thiamine => Thiamin diphosphate. ATP + Thiamine <=> AMP + Thiamin diphosphate (R00619, EC 2.7.6.2). Catalysed by thiamine pyrophosphokinase: SYN_01522.
* Thiamin diphosphate => Thiamin triphosphate. Thiamin diphosphate + ADP <=> Thiamin triphosphate + AMP (R11319, EC 2.7.4.3). Catalysed by adenylate kinase: SYN_02188, SYN_02538.
* D-Glyceraldehyde 3-phosphate + Pyruvate => 1-Deoxy-D-xylulose 5-phosphate. Pyruvate + D-Glyceraldehyde 3-phosphate <=> 1-Deoxy-D-xylulose 5-phosphate + CO2 (R05636, EC 2.2.1.7). Catalysed by 1-deoxy-D-xylulose-5-phosphate synthase: SYN_02456.
* [Enzyme]-cysteine + L-Cysteine => [Enzyme]-S-sulfanylcysteine. [Enzyme]-cysteine + L-Cysteine <=> [Enzyme]-S-sulfanylcysteine + L-Alanine (R07460, EC 2.8.1.7). Catalysed by cysteine desulfurase: SYN_01251, SYN_02126.

Name of this pathway: Thiamine metabolism - Syntrophus aciditrophicus
KEGG pathway sat00730
Class: Metabolism > Metabolism of cofactors and vitamins

## Modules complete in this genome
* Thiamine salvage pathway, HMP/HET => TMP (M00899)
